Organism: Mus musculus (translated from human by orthology)
Evidence: text mining, prediction, high-throughput screens or automatic expansion of pathway diagrams; not curated as such by hand

Text-mined or predicted regulation:
- Transcription factors without a cited paper, each regulates transcription of [this gene product]: Cebpa, Ctcf, E2f1, Mitf, Spi1, Tal1 [PAZAR, DoRothEA confidence D]; E2f4, Esr2, Gata1, Meis1, Spib [ReMap, DoRothEA confidence D]

Target: Smc6
Identifier: Q924W5
Protein name: Structural maintenance of chromosomes protein 6